Organism: Ulvibacterium marinum. Proteins placed by automatic annotation (unreviewed entries).

Other members. Genes: fahA (D7Z94_11255, A0A3B0CCM3)

Pathway: L-phenylalanine degradation (amino-acid degradation) in Ulvibacterium marinum.
